Terpenoid backbone biosynthesis / Biosynthesis of secondary metabolites in Yarrowia lipolytica CLIB122
Subsystem of iYali4 (Yarrowia_lipolytica_W29-GEM), a genome-scale metabolic model of Yarrowia lipolytica CLIB122. It holds 27 reactions and 9 genes.

- farnesyl diphosphate + isopentenyl diphosphate → diphosphate + geranylgeranyl diphosphate in the lipid particle. cis-prenyltransferase step 01, encoded by YALI0C18799g or YALI0D17556g.
- geranylgeranyl diphosphate + isopentenyl diphosphate → diphosphate + pentaprenyl diphosphate in the lipid particle. cis-prenyltransferase step 02, encoded by YALI0C18799g or YALI0D17556g.
- isopentenyl diphosphate + pentaprenyl diphosphate → diphosphate + hexaprenyl diphosphate in the lipid particle. cis-prenyltransferase step 03, encoded by YALI0C18799g or YALI0D17556g.
- hexaprenyl diphosphate + isopentenyl diphosphate → diphosphate + heptaprenyl diphosphate in the lipid particle. cis-prenyltransferase step 04, encoded by YALI0C18799g or YALI0D17556g.
- heptaprenyl diphosphate + isopentenyl diphosphate → diphosphate + octaprenyl diphosphate in the lipid particle. cis-prenyltransferase step 05, encoded by YALI0C18799g or YALI0D17556g.
- isopentenyl diphosphate + octaprenyl diphosphate → diphosphate + nonaprenyl diphosphate in the lipid particle. cis-prenyltransferase step 06, encoded by YALI0C18799g or YALI0D17556g.
- isopentenyl diphosphate + nonaprenyl diphosphate → decaprenyl diphosphate + diphosphate in the lipid particle. cis-prenyltransferase step 07, encoded by YALI0C18799g or YALI0D17556g.
- decaprenyl diphosphate + isopentenyl diphosphate → diphosphate + undecaprenyl diphosphate in the lipid particle. cis-prenyltransferase step 08, encoded by YALI0C18799g or YALI0D17556g.
- isopentenyl diphosphate + undecaprenyl diphosphate → diphosphate + dodecaprenyl diphosphate in the lipid particle. cis-prenyltransferase step 09, encoded by YALI0C18799g or YALI0D17556g.
- dodecaprenyl diphosphate + isopentenyl diphosphate → diphosphate + tridecaprenyl diphosphate in the lipid particle. cis-prenyltransferase step 10, encoded by YALI0C18799g or YALI0D17556g.
- isopentenyl diphosphate + tridecaprenyl diphosphate → diphosphate + tetradecaprenyl diphosphate in the lipid particle. cis-prenyltransferase step 11, encoded by YALI0C18799g or YALI0D17556g.
- isopentenyl diphosphate + tetradecaprenyl diphosphate → diphosphate + pentadecaprenyl diphosphate in the lipid particle. cis-prenyltransferase step 12, encoded by YALI0C18799g or YALI0D17556g.
- isopentenyl diphosphate + pentadecaprenyl diphosphate → diphosphate + hexadecaprenyl diphosphate in the lipid particle. cis-prenyltransferase step 13, encoded by YALI0C18799g or YALI0D17556g.
- hexadecaprenyl diphosphate + isopentenyl diphosphate ⇌ diphosphate + heptadecaprenyl diphosphate in the lipid particle. cis-prenyltransferase step 14, encoded by YALI0C18799g or YALI0D17556g.
- heptadecaprenyl diphosphate + isopentenyl diphosphate ⇌ diphosphate + octadecaprenyl diphosphate in the lipid particle. cis-prenyltransferase step 15, encoded by YALI0C18799g or YALI0D17556g.
- isopentenyl diphosphate + octadecaprenyl diphosphate → diphosphate + nonadecaprenyl diphosphate in the lipid particle. cis-prenyltransferase step 16, encoded by YALI0C18799g or YALI0D17556g.
- isopentenyl diphosphate + nonadecaprenyl diphosphate → diphosphate + icosaprenyl diphosphate in the lipid particle. cis-prenyltransferase step 17, encoded by YALI0C18799g or YALI0D17556g.
- icosaprenyl diphosphate + isopentenyl diphosphate → diphosphate + henicosaprenyl diphosphate in the lipid particle. cis-prenyltransferase step 18, encoded by YALI0C18799g or YALI0D17556g.
- henicosaprenyl diphosphate + isopentenyl diphosphate → diphosphate + docosaprenyl diphosphate in the lipid particle. cis-prenyltransferase step 19, encoded by YALI0C18799g or YALI0D17556g.
- 3-hydroxy-3-methylglutaryl-CoA + 2 H+ + 2 NADPH → (R)-mevalonate + coenzyme A + 2 NADP(+) in the cytoplasm. hydroxymethylglutaryl CoA reductase, encoded by YALI0E04807g.
- (R)-5-phosphomevalonic acid + ATP → (R)-5-diphosphomevalonic acid + ADP in the cytoplasm. phosphomevalonate kinase, encoded by YALI0E06193g.
- (R)-5-diphosphomevalonic acid + ATP → ADP + carbon dioxide + isopentenyl diphosphate + phosphate in the cytoplasm. mevalonate pyrophoshate decarboxylase, encoded by YALI0F05632g.
- isopentenyl diphosphate + prenyl diphosphate → diphosphate + geranyl diphosphate in the cytoplasm. dimethylallyltranstransferase, encoded by YALI0E05753g.
- geranyl diphosphate + isopentenyl diphosphate → farnesyl diphosphate + diphosphate in the cytoplasm. geranyltranstransferase, encoded by YALI0E05753g.
- farnesyl diphosphate + isopentenyl diphosphate → geranylgeranyl diphosphate + diphosphate in the cytoplasm. farnesyltranstransferase, encoded by YALI0D17050g.
- isopentenyl diphosphate ⇌ prenyl diphosphate in the cytoplasm. isopentenyl-diphosphate D-isomerase, encoded by YALI0F04015g.
- isopentenyl diphosphate + pentaprenyl diphosphate → diphosphate + hexaprenyl diphosphate in the mitochondrion. trans-pentaprenyltranstransferase, encoded by YALI0C18755g.

Genes: YALI0C18799g, YALI0D17556g, YALI0E05753g, YALI0D17050g, YALI0E04807g, YALI0F04015g, YALI0F05632g, YALI0E06193g, YALI0C18755g